Betaine biosynthesis via choline pathway in Sulfitobacter delicatus

Class: Amine and polyamine biosynthesis. Proteins placed by automatic annotation (unreviewed entries).

Sub-pathway: betaine aldehyde from choline (cytochrome c reductase route)
Step 1 of 1: choline dehydrogenase (EC 1.1.99.1). Genes: SAMN04489759_102402 (A0A1G7LV89)
  choline + A = betaine aldehyde + AH2 [RHEA:17433]

Not placed at a step:
Other members. Genes: betI (SAMN04489759_102404, A0A1G7LV57)
